Biotin biosynthesis in Methanosphaerula palustris E1-9c

Genome GCF_000021965.1 (Euryarchaeota); 2 of 8 orthologous groups present.

- UbiE, Ubiquinone/menaquinone biosynthesis C-methylase UbiE/MenG (COG2226): MPAL_RS00085 (WP_012616732.1, 191 aa), MPAL_RS02455 (WP_012617178.1, 268 aa), MPAL_RS03265 (WP_158303614.1, 272 aa), MPAL_RS03625 (WP_012617402.1, 238 aa), MPAL_RS05595 (WP_012617787.1, 270 aa), MPAL_RS05615 (WP_052292200.1, 267 aa), MPAL_RS05635 (WP_012617795.1, 247 aa), MPAL_RS05650 (WP_012617798.1, 273 aa), MPAL_RS06340 (WP_012617921.1, 274 aa), MPAL_RS06985 (WP_012618045.1, 190 aa), MPAL_RS07290 (WP_052292219.1, 211 aa), MPAL_RS07870 (WP_012618219.1, 293 aa), MPAL_RS07880 (WP_012618221.1, 298 aa), MPAL_RS07910 (WP_012618227.1, 217 aa), MPAL_RS09370 (WP_012618504.1, 240 aa), MPAL_RS10880 (WP_012618792.1, 221 aa), MPAL_RS10900 (WP_012618796.1, 252 aa), MPAL_RS12230 (WP_012619047.1, 267 aa), MPAL_RS14095 (WP_012617050.1, 254 aa), MPAL_RS14355 (WP_012617792.1, 269 aa)
- BirA2, Biotin-protein ligase (COG0340; EC 6.3.4.15): MPAL_RS05080 (WP_012617682.1, 326 aa)
Not found in this genome: CypX (COG2124), BioW (COG1424), BioF (COG0156), BioA (COG0161), BioD (COG0132), BioB (COG0502)
